Protein homeostasis > ubiquitin-proteasome system > ubiquitin-fold protein conjugation > SUMO conjugation (sumoylation) > SUMO E3 ligase activities > E3 ligase (HPY2/NSE2)
Panicum hallii, MapMan bin assignment (PLAZA 5.0)

Identifier: 19.2.2.2.4.2
Parent bin: Protein homeostasis > ubiquitin-proteasome system > ubiquitin-fold protein conjugation > SUMO conjugation (sumoylation) > SUMO E3 ligase activities

Genes assigned to this bin (1):
- Pahal.3G181100
